Organism: Flagellimonas flava. Proteins placed by automatic annotation (unreviewed entries).

Sub-pathway: D-alanine from L-alanine
Step 1 of 1: alanine racemase (EC 5.1.1.1). Genes: SAMN04488116_1789 (A0A1M5KUN7)
  L-alanine = D-alanine [RHEA:20249]

Pathway: D-alanine biosynthesis (amino-acid biosynthesis) in Flagellimonas flava.
